# Lipid metabolism > glycerolipid biosynthesis > phosphatidylserine > base-exchange pathway

Organism: Sequoiadendron giganteum
Source: MapMan bin assignment (PLAZA 5.0)

Lipid metabolism > glycerolipid biosynthesis > phosphatidylserine > base-exchange pathway > base-exchange-type phosphatidylserine synthase (1):
SEGI_02132

Identifier: 5.2.6.1
Parent bin: Lipid metabolism > glycerolipid biosynthesis > phosphatidylserine
Child terms with annotated genes: Lipid metabolism > glycerolipid biosynthesis > phosphatidylserine > base-exchange pathway > base-exchange-type phosphatidylserine synthase (1)
